EMBL GEMs Stanieria cyanosphaera PCC 7437: Inorganic Ion Transport and Metabolism
Organism: Stanieria cyanosphaera PCC 7437
33 reactions and 41 genes.
The model file names no subsystems; reactions are grouped by the subsystem or pathway that their identifiers have in BiGG, VMH, KEGG or MetaCyc, so a group may be only a fragment of its pathway.

reaction | equation | compartment | EC | gene rule | PMID
ARBTNR3: Aerobactin reductase | 2 Aerobactin + Reduced riboflavin → 2 Aerobactin minus Fe3 + 2 Fe2+ + 2 H+ + Riboflavin | cytosol | - | - | -
ARBTNtpp: Aerobactin secretion (to periplasm) | Aerobactin minus Fe3 [cytosol] + H+ [periplasm] → H+ [cytosol] + Aerobactin minus Fe3 [periplasm] | several | - | - | -
CA2t3pp: Calcium (Ca+2) transport out via proton antiport (periplasm) | Calcium [cytosol] + H+ [periplasm] → H+ [cytosol] + Calcium [periplasm] | several | - | WP_015191313.1 | -
CAt6pp: Calcium / sodium antiporter (1:1) | Calcium [cytosol] + Sodium [periplasm] ⇌ Sodium [cytosol] + Calcium [periplasm] | several | - | WP_015195118.1 | -
CLt3_2pp: Chloride transport out via proton antiport (2:1) (periplasm) | H+ [cytosol] + 2 Chloride [periplasm] → 2 Chloride [cytosol] + H+ [periplasm] | several | - | WP_015191422.1 or WP_015192481.1 | -
CU1Opp: Cuprous Oxidase (Cu+1) | 4 Cu+ + 4 H+ + O2 → 4 Cu2+ + 2 H2O | periplasm | 1.16.3 | WP_015193104.1 or WP_015195756.1 or WP_015212113.1 | -
FE2abcpp: Iron (II) transport via ABC system (periplasm) | ATP [cytosol] + H2O [cytosol] + Fe2+ [periplasm] → ADP [cytosol] + Fe2+ [cytosol] + H+ [cytosol] + Phosphate [cytosol] | several | - | WP_015194856.1 or WP_015195048.1 | -
FEENTERabcpp: Fe-enterobactin transport via ABC system (periplasm) | ATP [cytosol] + H2O [cytosol] + Fe-enterobactin [periplasm] → ADP [cytosol] + Fe-enterobactin [cytosol] + H+ [cytosol] + Phosphate [cytosol] | several | 3.6.3.34 | - | -
FEENTERR3: Fe-enterobactin reduction (Fe(III)-unloading) | 2 Fe-enterobactin + Reduced riboflavin → 2 Enterochelin + 2 Fe2+ + 2 H+ + Riboflavin | cytosol | - | - | -
FEENTERtex: Enterochelin transport (secretion periplasm) | Enterochelin [periplasm] + H+ [periplasm] → H+ [cytosol] + Enterochelin [extracellular space] | several | - | - | -
FEROpp: Ferroxidase | 4 Fe2+ + 4 H+ + O2 → 4 Fe3+ + 2 H2O | periplasm | 1.16.3.1 | WP_015193104.1 or WP_015195756.1 or WP_015212113.1 | -
FE3abcpp: Iron (III) transport via ABC system (periplasm to cytoplasm) | ATP [cytosol] + H2O [cytosol] + Fe3+ [periplasm] → ADP [cytosol] + Fe3+ [cytosol] + H+ [cytosol] + Phosphate [cytosol] | several | 3.6.3.30 | WP_015194724.1 and WP_015194784.1 and WP_041619392.1 | -
MG2uabcpp: Magnesium (Mg+2) ABC transporter (ubtake, periplasm) | ATP [cytosol] + H2O [cytosol] + Magnesium [periplasm] → ADP [cytosol] + H+ [cytosol] + Magnesium [cytosol] + Phosphate [cytosol] | several | 3.6.3.2 | WP_015191339.1 or WP_015193279.1 or WP_041619634.1 | -
MN2t3pp: Manganese (Mn+2) transport out via proton antiport (periplasm) | Mn2+ [cytosol] + H+ [periplasm] → H+ [cytosol] + Mn2+ [periplasm] | several | - | WP_015212133.1 | -
NAt3pp: Sodium transport out via proton antiport (cytoplasm to periplasm) | Sodium [cytosol] + H+ [periplasm] → H+ [cytosol] + Sodium [periplasm] | several | - | WP_015191903.1 or WP_015192781.1 or WP_015194314.1 or WP_015195502.1 or WP_041619801.1 | -
NH4tpp: Ammonia reversible transport (periplasm) | Ammonium [periplasm] ⇌ Ammonium [cytosol] | several | - | WP_015192112.1 (can also be spontaneous) | -
O2tpp: O2 transport via diffusion (periplasm) | O2 [periplasm] ⇌ O2 [cytosol] | several | - | none (spontaneous) | -
PIuabcpp: Phosphate transport via ABC system (uptake, periplasm) | ATP [cytosol] + H2O [cytosol] + Phosphate [periplasm] → ADP [cytosol] + H+ [cytosol] + 2 Phosphate [cytosol] | several | 3.6.3.27 | (WP_015191408.1 and WP_015191684.1 and WP_015192589.1 and WP_015192590.1) or (WP_015191408.1 and WP_015192234.1 and WP_015192589.1 and WP_015192590.1) | -
SALCHS4FEabcpp: Salmochelin S4 Fe III transport via ABC system periplasm | ATP [cytosol] + H2O [cytosol] + Salmochelin-S4-Fe-III [periplasm] → ADP [cytosol] + H+ [cytosol] + Phosphate [cytosol] + Salmochelin-S4-Fe-III [cytosol] | several | - | - | -
SALCHS4FER3: Salmochelin S4 Fe III reduction Fe III unloading | Reduced riboflavin + 2 Salmochelin-S4-Fe-III → 2 Fe2+ + 2 H+ + Riboflavin + 2 Salmochelin-S4 | cytosol | - | - | -
SALCHS4tex: Salmochelin S4 transport secretion periplasm | H+ [periplasm] + Salmochelin-S4 [periplasm] → H+ [cytosol] + Salmochelin-S4 [extracellular space] | several | - | - | -
SULabcpp: Sulfate transport via ABC system (periplasm) | ATP [cytosol] + H2O [cytosol] + Sulfate [periplasm] → ADP [cytosol] + H+ [cytosol] + Phosphate [cytosol] + Sulfate [cytosol] | several | 3.6.3.25 | WP_015192854.1 and WP_015194440.1 and WP_015194442.1 and WP_015194443.1 | -
CD2t3pp: Cadmium (Cd+2) transport out via proton antiport (periplasm) | Cadmium [cytosol] + H+ [periplasm] → H+ [cytosol] + Cadmium [periplasm] | several | - | WP_015212133.1 | -
CD2tpp: Cadmium (+2) transport in via permease (no H+) | Cadmium [periplasm] → Cadmium [cytosol] | several | - | - | -
Cobalt2abcppI: Cobalt II transport via ABC system periplasm I | ATP [cytosol] + H2O [cytosol] + Co2+ [periplasm] → ADP [cytosol] + Co2+ [cytosol] + H+ [cytosol] + Phosphate [cytosol] | several | - | WP_015195112.1 and WP_015195113.1 and WP_015195114.1 | -
COBALT2t3pp: Cobalt (Co+2) transport out via proton antiport (periplasm) | Co2+ [cytosol] + H+ [periplasm] → H+ [cytosol] + Co2+ [periplasm] | several | - | WP_015212133.1 | -
Kt2pp: Potassium transport in via proton symport (periplasm) | H+ [periplasm] + Potassium [periplasm] → H+ [cytosol] + Potassium [cytosol] | several | - | WP_015192476.1 or WP_041619929.1 or (WP_015193385.1 and WP_015193386.1 and WP_015195404.1) | -
Kt3pp: Potassium transport out via proton antiport (periplasm) | Potassium [cytosol] + H+ [periplasm] → H+ [cytosol] + Potassium [periplasm] | several | - | WP_015193678.1 | -
NI2t3pp: Nickle (Ni+2) transport out via proton antiport (periplasm) | Nickel [cytosol] + H+ [periplasm] → H+ [cytosol] + Nickel [periplasm] | several | - | WP_015212133.1 | -
NI2uabcpp: Nickel transport via ABC system (uptake, periplasm) | ATP [cytosol] + H2O [cytosol] + Nickel [periplasm] → ADP [cytosol] + H+ [cytosol] + Nickel [cytosol] + Phosphate [cytosol] | several | 3.6.3.24 | WP_015195112.1 and WP_015195113.1 and WP_015195114.1 | -
ZN2abcpp: Zinc (Zn+2) ABC transporter, efflux (periplasm) | ATP [cytosol] + H2O [cytosol] + Zinc [cytosol] → ADP [cytosol] + H+ [cytosol] + Phosphate [cytosol] + Zinc [periplasm] | several | 3.6.3.5 | WP_015195770.1 | -
ZN2tpp: Zinc transport in via permease (no H+) | Zinc [periplasm] → Zinc [cytosol] | several | - | - | -
ZN2t3pp: Zinc (Zn+2) transport out via proton antiport (periplasm) | Zinc [cytosol] + H+ [periplasm] → H+ [cytosol] + Zinc [periplasm] | several | - | WP_015212133.1 | -